1-deoxy-D-xylulose 5-phosphate biosynthesis in Thermotoga neapolitana DSM 4359

Class: Metabolic intermediate biosynthesis. Proteins placed by automatic annotation (unreviewed entries).

Sub-pathway: 1-deoxy-D-xylulose 5-phosphate from D-glyceraldehyde 3-phosphate and pyruvate
Step 1 of 1: 1-deoxy-D-xylulose-5-phosphate synthase (EC 2.2.1.7). Genes: dxs (CTN_0960, B9K853)
  D-glyceraldehyde 3-phosphate + pyruvate + H(+) = 1-deoxy-D-xylulose 5-phosphate + CO2 [RHEA:12605]
